A KEGG organism pathway
Organism: Nocardia yamanashiensis (Prokaryotes > Bacteria > Actinomycetota > Nocardia)
The steps and any description are KEGG's general ones. This genome's genes are matched to them by orthology.

## Reactions
* UDP-glucose => UDP-glucuronate. UDP-glucose + H2O + 2 NAD+ <=> UDP-glucuronate + 2 NADH + 2 H+ (R00286, EC 1.1.1.22). Catalysed by UDPglucose 6-dehydrogenase: LTV02_28995.
* D-Glucuronolactone <=> D-Glucarate. D-Glucuronolactone + NAD+ + 2 H2O <=> D-Glucarate + NADH + H+ (R02957, EC 1.2.1.3). Catalysed by aldehyde dehydrogenase (NAD+): LTV02_08665, LTV02_23000, LTV02_29795, LTV02_32745.
* 2,5-Dioxopentanoate <=> 2-Oxoglutarate. 2,5-Dioxopentanoate + NADP+ + H2O <=> 2-Oxoglutarate + NADPH + H+ (R00264, EC 1.2.1.3). Catalysed by aldehyde dehydrogenase (NAD+): LTV02_08665, LTV02_23000, LTV02_29795, LTV02_32745.

Name of this pathway: Ascorbate and aldarate metabolism - Nocardia yamanashiensis
KEGG pathway nya00053
Class: Metabolism > Carbohydrate metabolism
